A6J1M0
Organism: Rattus norvegicus (translated from human by orthology)
Identifier: A6J1M0

Regulation collected from pathway and interaction resources:
Foxp3 regulates transcription of A6J1M0 [HTRIdb; PMID 20554955]